# Predicted complex NELL2-NICOL1
Organism: Homo sapiens
Complex Portal accession: CPX-16865

Components:
1. NICOL1 (NELL2-interacting cell ontogeny regulator 1, UniProt Q5BLP8)
2. NELL2 (Protein kinase C-binding protein NELL2, UniProt Q99435)

hu.MAP: huMAP3_05261.1
Evidence: machine learning method evidence used in automatic assertion (ECO:0008004)